A KEGG organism pathway
Organism: Microbulbifer hydrolyticus (Prokaryotes > Bacteria > other Gammaproteobacteria > Microbulbifer)
Derived from the reference map by orthology, which does not show that the pathway is active here.

## Reaction sequence 1
1. 5-Phospho-alpha-D-ribose 1-diphosphate + L-Glutamine => 5-Phosphoribosylamine. 5-Phosphoribosylamine + Diphosphate + L-Glutamate <=> L-Glutamine + 5-Phospho-alpha-D-ribose 1-diphosphate + H2O (R01072, EC 2.4.2.14). Catalysed by amidophosphoribosyltransferase: purF (GTQ55_11840).
2. 5-Phosphoribosylamine => 5'-Phosphoribosylglycinamide. ATP + 5-Phosphoribosylamine + Glycine <=> ADP + Orthophosphate + 5'-Phosphoribosylglycinamide (R04144, EC 6.3.4.13). Catalysed by phosphoribosylamine---glycine ligase: purD (GTQ55_16020).
3. 5'-Phosphoribosylglycinamide => 5'-Phosphoribosyl-N-formylglycinamide. 10-Formyltetrahydrofolate + 5'-Phosphoribosylglycinamide <=> Tetrahydrofolate + 5'-Phosphoribosyl-N-formylglycinamide (R04325, EC 2.1.2.2). Catalysed by phosphoribosylglycinamide formyltransferase 1: purN (GTQ55_06415).
4. 5'-Phosphoribosyl-N-formylglycinamide => 2-(Formamido)-N1-(5'-phosphoribosyl)acetamidine. ATP + 5'-Phosphoribosyl-N-formylglycinamide + L-Glutamine + H2O <=> ADP + Orthophosphate + 2-(Formamido)-N1-(5'-phosphoribosyl)acetamidine + L-Glutamate (R04463, EC 6.3.5.3). Catalysed by phosphoribosylformylglycinamidine synthase: purL (GTQ55_06710).
5. 2-(Formamido)-N1-(5'-phosphoribosyl)acetamidine => Aminoimidazole ribotide. ATP + 2-(Formamido)-N1-(5'-phosphoribosyl)acetamidine <=> ADP + Orthophosphate + Aminoimidazole ribotide (R04208, EC 6.3.3.1). Catalysed by phosphoribosylformylglycinamidine cyclo-ligase: purM (GTQ55_06420).
6. Aminoimidazole ribotide => 5-Carboxyamino-1-(5-phospho-D-ribosyl)imidazole. ATP + Aminoimidazole ribotide + HCO3- <=> ADP + Orthophosphate + 5-Carboxyamino-1-(5-phospho-D-ribosyl)imidazole (R07404, EC 6.3.4.18). Catalysed by 5-(carboxyamino)imidazole ribonucleotide synthase: GTQ55_17615.
7. 5-Carboxyamino-1-(5-phospho-D-ribosyl)imidazole <=> 1-(5-Phospho-D-ribosyl)-5-amino-4-imidazolecarboxylate (R07405, EC 5.4.99.18). Catalysed by 5-(carboxyamino)imidazole ribonucleotide mutase: purE (GTQ55_17620).
8. 1-(5-Phospho-D-ribosyl)-5-amino-4-imidazolecarboxylate <=> 1-(5'-Phosphoribosyl)-5-amino-4-(N-succinocarboxamide)-imidazole. ATP + 1-(5-Phospho-D-ribosyl)-5-amino-4-imidazolecarboxylate + L-Aspartate <=> ADP + Orthophosphate + 1-(5'-Phosphoribosyl)-5-amino-4-(N-succinocarboxamide)-imidazole (R04591, EC 6.3.2.6). Catalysed by phosphoribosylaminoimidazole-succinocarboxamide synthase: GTQ55_04845.
9. 1-(5'-Phosphoribosyl)-5-amino-4-(N-succinocarboxamide)-imidazole <=> 1-(5'-Phosphoribosyl)-5-amino-4-imidazolecarboxamide. 1-(5'-Phosphoribosyl)-5-amino-4-(N-succinocarboxamide)-imidazole <=> Fumarate + 1-(5'-Phosphoribosyl)-5-amino-4-imidazolecarboxamide (R04559, EC 4.3.2.2). Catalysed by adenylosuccinate lyase: purB (GTQ55_09195).
10. 1-(5'-Phosphoribosyl)-5-amino-4-imidazolecarboxamide => 1-(5'-Phosphoribosyl)-5-formamido-4-imidazolecarboxamide. 10-Formyltetrahydrofolate + 1-(5'-Phosphoribosyl)-5-amino-4-imidazolecarboxamide <=> Tetrahydrofolate + 1-(5'-Phosphoribosyl)-5-formamido-4-imidazolecarboxamide (R04560, EC 2.1.2.3). Catalysed by phosphoribosylaminoimidazolecarboxamide formyltransferase / IMP cyclohydrolase: purH (GTQ55_16015).
11. 1-(5'-Phosphoribosyl)-5-formamido-4-imidazolecarboxamide <=> IMP. IMP + H2O <=> 1-(5'-Phosphoribosyl)-5-formamido-4-imidazolecarboxamide (R01127, EC 3.5.4.10). Catalysed by phosphoribosylaminoimidazolecarboxamide formyltransferase / IMP cyclohydrolase: purH.

## Reaction sequence 2
1. IMP => Xanthosine 5'-phosphate. IMP + NAD+ + H2O <=> Xanthosine 5'-phosphate + NADH + H+ (R01130, EC 1.1.1.205). Catalysed by IMP dehydrogenase: guaB (GTQ55_11595).
2. Xanthosine 5'-phosphate => GMP. ATP + Xanthosine 5'-phosphate + Ammonia <=> AMP + Diphosphate + GMP (R01230, EC 6.3.5.2). Catalysed by GMP synthase (glutamine-hydrolysing): guaA (GTQ55_11590). Alternatively: ATP + Xanthosine 5'-phosphate + L-Glutamine + H2O <=> AMP + Diphosphate + GMP + L-Glutamate (R01231, EC 6.3.5.2). Catalysed by GMP synthase (glutamine-hydrolysing): guaA.
3. GMP <=> GDP. ATP + GMP <=> ADP + GDP (R00332, EC 2.7.4.8). Catalysed by guanylate kinase: GTQ55_00460.
4. GDP <=> GTP. ATP + GDP <=> ADP + GTP (R00330, EC 2.7.4.6). Catalysed by nucleoside-diphosphate kinase: GTQ55_12970.

## Reaction sequence 3
1. IMP => N6-(1,2-Dicarboxyethyl)-AMP. GTP + IMP + L-Aspartate <=> GDP + Orthophosphate + N6-(1,2-Dicarboxyethyl)-AMP (R01135, EC 6.3.4.4). Catalysed by adenylosuccinate synthase: GTQ55_01675.
2. N6-(1,2-Dicarboxyethyl)-AMP => AMP. N6-(1,2-Dicarboxyethyl)-AMP <=> Fumarate + AMP (R01083, EC 4.3.2.2). Catalysed by adenylosuccinate lyase: purB.
3. AMP <=> ADP. ATP + AMP <=> 2 ADP (R00127, EC 2.7.4.3). Catalysed by adenylate kinase: GTQ55_11090.
4. ADP <=> ATP. ATP + NDP <=> ADP + Nucleoside triphosphate (R00331, EC 2.7.4.6). Catalysed by nucleoside-diphosphate kinase: GTQ55_12970.

## Reaction sequence 4
1. ADP => dADP. dADP + Thioredoxin disulfide + H2O <=> Thioredoxin + ADP (R02017, EC 1.17.4.1). Catalysed by ribonucleoside-diphosphate reductase alpha chain: GTQ55_12015; ribonucleoside-diphosphate reductase beta chain: GTQ55_12020.
2. dADP <=> dATP. ATP + dADP <=> ADP + dATP (R01137, EC 2.7.4.6). Catalysed by nucleoside-diphosphate kinase: GTQ55_12970.
3. New starting compound: GDP => dGDP. dGDP + Thioredoxin disulfide + H2O <=> GDP + Thioredoxin (R02019, EC 1.17.4.1). Catalysed by ribonucleoside-diphosphate reductase alpha chain: GTQ55_12015; ribonucleoside-diphosphate reductase beta chain: GTQ55_12020.
4. dGDP <=> dGTP. ATP + dGDP <=> ADP + dGTP (R01857, EC 2.7.4.6). Catalysed by nucleoside-diphosphate kinase: GTQ55_12970.
5. New starting compound: CDP => dCDP. dCDP + Thioredoxin disulfide + H2O <=> Thioredoxin + CDP (R02024, EC 1.17.4.1). Catalysed by ribonucleoside-diphosphate reductase alpha chain: GTQ55_12015; ribonucleoside-diphosphate reductase beta chain: GTQ55_12020.
6. dCDP => dCTP. ATP + dCDP <=> ADP + dCTP (R02326, EC 2.7.4.6). Catalysed by nucleoside-diphosphate kinase: GTQ55_12970.
7. New starting compound: UDP => dUDP. dUDP + Thioredoxin disulfide + H2O <=> Thioredoxin + UDP (R02018, EC 1.17.4.1). Catalysed by ribonucleoside-diphosphate reductase alpha chain: GTQ55_12015; ribonucleoside-diphosphate reductase beta chain: GTQ55_12020.
8. dUDP => dUTP. ATP + dUDP <=> ADP + dUTP (R02331, EC 2.7.4.6). Catalysed by nucleoside-diphosphate kinase: GTQ55_12970.

## Reaction sequence 5 (genes listed for only part of it)
1. AMP => IMP. Reaction R00181. No gene is listed for this step.
2. IMP => Inosine. IMP + H2O <=> Inosine + Orthophosphate (R01126, EC 3.1.3.5, 3.1.3.-). Catalysed by 5'-nucleotidase: GTQ55_09305; GMP/IMP 5'-nucleotidase: GTQ55_01025.
3. From the substrate of step 1: AMP => Adenosine. AMP + H2O <=> Adenosine + Orthophosphate (R00183, EC 3.1.3.5). Catalysed by 5'-nucleotidase: GTQ55_09305.
4. Adenosine => Inosine. Adenosine + H2O <=> Inosine + Ammonia (R01560, EC 3.5.4.4). Catalysed by purine-nucleoside/S-methyl-5'-thioadenosine phosphorylase / adenosine deaminase: pgeF (GTQ55_04225).
5. Inosine <=> Hypoxanthine. Inosine + Orthophosphate <=> Hypoxanthine + alpha-D-Ribose 1-phosphate (R01863, EC 2.4.2.1). Catalysed by purine-nucleoside/S-methyl-5'-thioadenosine phosphorylase / adenosine deaminase: pgeF.
6. Hypoxanthine => Xanthine. Reaction R01768 or R01769. No gene is listed for this step.
7. Xanthine => Urate. Reaction R02103 or R02107. No gene is listed for this step.

## Reaction sequence 6 (genes listed for only part of it)
1. GMP => Guanosine. GMP + H2O <=> Guanosine + Orthophosphate (R01227, EC 3.1.3.5, 3.1.3.-). Catalysed by 5'-nucleotidase: GTQ55_09305; GMP/IMP 5'-nucleotidase: GTQ55_01025.
2. Guanosine <=> Guanine. Guanosine + Orthophosphate <=> Guanine + alpha-D-Ribose 1-phosphate (R02147, EC 2.4.2.1). Catalysed by purine-nucleoside/S-methyl-5'-thioadenosine phosphorylase / adenosine deaminase: pgeF.
3. Guanine => Xanthine. Reaction R01676. No gene is listed for this step.
4. Xanthine => Urate. Reaction R02103 or R02107. No gene is listed for this step.

## Further reactions
* D-Ribose 5-phosphate => 5-Phospho-alpha-D-ribose 1-diphosphate. ATP + D-Ribose 5-phosphate <=> AMP + 5-Phospho-alpha-D-ribose 1-diphosphate (R01049, EC 2.7.6.1). Catalysed by ribose-phosphate pyrophosphokinase: prs (GTQ55_04980), prs (GTQ55_06320), prs (GTQ55_12740).
* AMP => Adenine. AMP + H2O <=> Adenine + D-Ribose 5-phosphate (R00182, EC 3.2.2.4). Catalysed by pyrimidine/purine-5'-nucleotide nucleosidase: GTQ55_10075.
* dAMP <=> dADP. ATP + dAMP <=> ADP + dADP (R01547, EC 2.7.4.3). Catalysed by adenylate kinase: GTQ55_11090.
* dAMP <=> Deoxyadenosine. dAMP + H2O <=> Deoxyadenosine + Orthophosphate (R02088, EC 3.1.3.5). Catalysed by 5'-nucleotidase: GTQ55_09305.
* Adenosine <=> Adenine. Adenosine + Orthophosphate <=> Adenine + alpha-D-Ribose 1-phosphate (R01561, EC 2.4.2.1). Catalysed by purine-nucleoside/S-methyl-5'-thioadenosine phosphorylase / adenosine deaminase: pgeF.
* Xanthosine 5'-phosphate => Xanthosine. Xanthosine 5'-phosphate + H2O <=> Xanthosine + Orthophosphate (R02719, EC 3.1.3.5). Catalysed by 5'-nucleotidase: GTQ55_09305.
* Urea => HCO3- + Ammonia. Urea + 2 H2O <=> HCO3- + 2 Ammonia (R13420, EC 3.5.1.5). Catalysed by urease subunit alpha: ureC (GTQ55_03285); urease subunit beta: GTQ55_03280; urease subunit gamma: GTQ55_03275.
* P1,P4-Bis(5'-adenosyl)tetraphosphate => ADP. P1,P4-Bis(5'-adenosyl)tetraphosphate + H2O <=> 2 ADP (R00125, EC 3.6.1.41). Catalysed by bis(5'-nucleosyl)-tetraphosphatase (symmetrical): GTQ55_16100.
* ATP => AMP. ATP + H2O <=> AMP + Diphosphate (R00087, EC 3.6.1.9). Catalysed by nucleoside triphosphate diphosphatase: mazG (GTQ55_11095).
* ATP => 3',5'-Cyclic AMP. ATP <=> 3',5'-Cyclic AMP + Diphosphate (R00089, EC 4.6.1.1). Catalysed by adenylate cyclase: GTQ55_11565, GTQ55_12310.
* 3',5'-Cyclic AMP => AMP. 3',5'-Cyclic AMP + H2O <=> AMP (R00191, EC 3.1.4.53). Catalysed by 3',5'-cyclic-AMP phosphodiesterase: GTQ55_03205.
* dGTP => dGMP. dGTP + H2O <=> dGMP + Diphosphate (R01855, EC 3.6.1.-). Catalysed by XTP/dITP diphosphohydrolase: rdgB (GTQ55_16835).
* dGMP <=> Deoxyguanosine. dGMP + H2O <=> Deoxyguanosine + Orthophosphate (R01968, EC 3.1.3.5). Catalysed by 5'-nucleotidase: GTQ55_09305.
* dGMP <=> dGDP. ATP + dGMP <=> ADP + dGDP (R02090, EC 2.7.4.8). Catalysed by guanylate kinase: GTQ55_00460.
* N6-Succino-2-amino-2'-deoxyadenylate => dZMP. N6-Succino-2-amino-2'-deoxyadenylate <=> dZMP + Fumarate (R12851, EC 4.3.2.2). Catalysed by adenylosuccinate lyase: purB.
* dZMP => dZDP. dZMP + ATP <=> dZDP + ADP (R12852, EC 2.7.4.8). Catalysed by guanylate kinase: GTQ55_00460.
* dZDP => dZTP. dZDP + ATP <=> dZTP + ADP (R12853, EC 2.7.4.6). Catalysed by nucleoside-diphosphate kinase: GTQ55_12970.
* GTP => GMP. GTP + H2O <=> GMP + Diphosphate (R00426, EC 3.6.1.9). Catalysed by nucleoside triphosphate diphosphatase: mazG.
* GTP => Guanosine 3'-diphosphate 5'-triphosphate. ATP + GTP <=> AMP + Guanosine 3'-diphosphate 5'-triphosphate (R00429, EC 2.7.6.5). Catalysed by GTP pyrophosphokinase: relA (GTQ55_11100); GTP diphosphokinase / guanosine-3',5'-bis(diphosphate) 3'-diphosphatase: GTQ55_00450.
* Guanosine 3'-diphosphate 5'-triphosphate <=> Guanosine 3',5'-bis(diphosphate). Guanosine 3'-diphosphate 5'-triphosphate + H2O <=> Guanosine 3',5'-bis(diphosphate) + Orthophosphate (R03409, EC 3.6.1.11, 3.6.1.40). Catalysed by exopolyphosphatase / guanosine-5'-triphosphate,3'-diphosphate pyrophosphatase: GTQ55_14960.
* Guanosine 3',5'-bis(diphosphate) <=> GDP. Guanosine 3',5'-bis(diphosphate) + H2O <=> GDP + Diphosphate (R00336, EC 3.1.7.2). Catalysed by GTP diphosphokinase / guanosine-3',5'-bis(diphosphate) 3'-diphosphatase: GTQ55_00450.
* GTP => 3',5'-Cyclic GMP. GTP <=> 3',5'-Cyclic GMP + Diphosphate (R00434, EC 4.6.1.1). Catalysed by adenylate cyclase: GTQ55_11565, GTQ55_12310.
* IDP <=> ITP. ATP + IDP <=> ADP + ITP (R00722, EC 2.7.4.6). Catalysed by nucleoside-diphosphate kinase: GTQ55_12970.
* ITP => IMP. ITP + H2O <=> IMP + Diphosphate (R00720, EC 3.6.1.66). Catalysed by XTP/dITP diphosphohydrolase: rdgB; nucleoside triphosphate diphosphatase: mazG.
* ADP-ribose => D-Ribose 5-phosphate. ADP-ribose + H2O <=> AMP + D-Ribose 5-phosphate (R01054, EC 3.6.1.13, 3.6.1.-). Catalysed by ADP-ribose diphosphatase: GTQ55_03195.
* alpha-D-Ribose 1-phosphate <=> D-Ribose 5-phosphate (R01057, EC 5.4.2.2). Catalysed by phosphomannomutase / phosphoglucomutase: GTQ55_00540.
* XTP => Xanthosine 5'-phosphate. XTP + H2O <=> Xanthosine 5'-phosphate + Diphosphate (R02720, EC 3.6.1.66). Catalysed by XTP/dITP diphosphohydrolase: rdgB.
* dIDP <=> dITP. ATP + dIDP <=> ADP + dITP (R03530, EC 2.7.4.6). Catalysed by nucleoside-diphosphate kinase: GTQ55_12970.
* dITP => 2'-Deoxyinosine 5'-phosphate. dITP + H2O <=> 2'-Deoxyinosine 5'-phosphate + Diphosphate (R03531, EC 3.6.1.66). Catalysed by XTP/dITP diphosphohydrolase: rdgB.
* Sulfate => Adenylyl sulfate. ATP + Sulfate <=> Diphosphate + Adenylyl sulfate (R00529, EC 2.7.7.4). Catalysed by sulfate adenylyltransferase: sat (GTQ55_13245).
* Adenylyl sulfate => 3'-Phosphoadenylyl sulfate. ATP + Adenylyl sulfate <=> ADP + 3'-Phosphoadenylyl sulfate (R00509, EC 2.7.1.25). Catalysed by adenylylsulfate kinase: cysC (GTQ55_07970).

## Compounds on the reference map, across all species
ATP; ADP; CO2; Ammonia; AMP; GDP; Glycine; DNA; GTP; RNA; Glyoxylate; 3'-Phosphoadenylyl sulfate; Adenosine 3',5'-bisphosphate; Sulfate; L-Glutamine; ITP; Urea; IDP; D-Ribose 5-phosphate; 5-Phospho-alpha-D-ribose 1-diphosphate; IMP; dATP; GMP; Adenine; Carbamoyl phosphate; dADP; Oxalate; Adenosine; Adenylyl sulfate; Guanine; Hypoxanthine; dGTP; HCO3-; Inosine; ADP-ribose; Deoxyguanosine; dAMP; dGDP; dGMP; Urate; Xanthine; Guanosine; Allantoate; Deoxyadenosine; 3',5'-Cyclic AMP; (S)-Ureidoglycolate; alpha-D-Ribose 1-phosphate; Xanthosine 5'-phosphate; XTP; Oxalureate; 3',5'-Cyclic GMP; Guanosine 3',5'-bis(diphosphate); P1,P4-Bis(5'-adenosyl)tetraphosphate; P1,P4-Bis(5'-guanosyl) tetraphosphate; dIDP; dITP; 3'-AMP; Oxamate; Xanthosine; (S)-Ureidoglycine; (R)(-)-Allantoin; (S)-Allantoin; 2',3'-Cyclic AMP; N-Formiminoglycine; 5-Phosphoribosylamine; Aminoimidazole ribotide; Adenosine tetraphosphate; Inosine 5'-tetraphosphate; N6-(1,2-Dicarboxyethyl)-AMP; 5'-Phosphoribosylglycinamide; 5-Amino-4-imidazolecarboxyamide; 5'-Phosphoribosyl-N-formylglycinamide; P1,P4-Bis(5'-xanthosyl) tetraphosphate; Guanosine 3'-diphosphate 5'-triphosphate; 2-(Formamido)-N1-(5'-phosphoribosyl)acetamidine; 1-(5'-Phosphoribosyl)-5-amino-4-imidazolecarboxamide; 1-(5'-Phosphoribosyl)-5-formamido-4-imidazolecarboxamide; 1-(5-Phospho-D-ribosyl)-5-amino-4-imidazolecarboxylate; 1-(5'-Phosphoribosyl)-5-amino-4-(N-succinocarboxamide)-imidazole; 5-Aminoimidazole; Deoxyinosine; Urate-3-ribonucleoside; 5-Ureido-4-imidazole carboxylate; 5-Amino-4-imidazole carboxylate; Acetyl adenylate; Guanosine 3'-phosphate; 2',3'-Cyclic GMP; Imidazolone; 2'-Deoxyinosine 5'-phosphate; P1,P3-Bis(5'-adenosyl) triphosphate; 5'-Benzoylphosphoadenosine; 5'-Butyrylphosphoinosine; 5-Hydroxyisourate; 5-Hydroxy-2-oxo-4-ureido-2,5-dihydro-1H-imidazole-5-carboxylate; 5-Carboxyamino-1-(5-phospho-D-ribosyl)imidazole; N6-Succino-2-amino-2'-deoxyadenylate; dZMP; dZDP; dZTP; 8-Hydroxyadenine; 2,8-Dihydroxyadenine

Name of this pathway: Purine metabolism - Microbulbifer hydrolyticus
KEGG pathway mhyd00230
Class: Metabolism > Nucleotide metabolism

## Modules complete in this genome
* De novo purine biosynthesis, PRPP + glutamine => IMP (M00048)
* Adenine ribonucleotide biosynthesis, IMP => ADP,ATP (M00049)
* Guanine ribonucleotide biosynthesis, IMP => GDP,GTP (M00050)
* Deoxyribonucleotide biosynthesis, ADP/GDP/CDP/UDP => dATP/dGTP/dCTP/dUTP (M00053)
* PRPP biosynthesis, ribose-5P => PRPP (M00005)

## Related pathways
* Pentose phosphate pathway; Arginine biosynthesis; Alanine, aspartate and glutamate metabolism; Glycine, serine and threonine metabolism; Histidine metabolism; Glyoxylate and dicarboxylate metabolism; Thiamine metabolism; Riboflavin metabolism; Folate biosynthesis
